EMBL GEMs Agromyces cerinus subsp cerinus DSM 8595: Cysteine Metabolism
Organism: Agromyces cerinus subsp cerinus DSM 8595
9 reactions and 15 genes.
The model file names no subsystems; reactions are grouped by the subsystem or pathway that their identifiers have in BiGG, VMH, KEGG or MetaCyc, so a group may be only a fragment of its pathway.

1. Alanyl aminopeptidase (cys-gly), EC 3.4.13.18
   Cys-Gly + H2O => L-Cysteine + Glycine  (cytosol)
   Genes: WP_074259137.1 or WP_074259445.1 or WP_074260557.1

2. Cysteine Desulfhydrase, EC 4.4.1.8
   L-Cysteine + H2O => Hydrogen sulfide + Ammonium + Pyruvate  (cytosol)
   Genes: WP_074261174.1

3. Cysteine synthase, EC 2.5.1.65
   O-Acetyl-L-serine + Hydrogen sulfide => Acetate + L-Cysteine + H+  (cytosol)
   Genes: WP_074261272.1 or WP_074261561.1

4. Sulfate adenyltransferase, EC 2.7.7.4
   ATP + GTP + H2O + Sulfate => Adenosine 5'-phosphosulfate + GDP + Phosphate + Diphosphate  (cytosol)
   Genes: WP_056010902.1 or (WP_074258515.1 and WP_084183500.1)

5. Adenylyl-sulfate kinase, EC 2.7.1.25
   Adenosine 5'-phosphosulfate + ATP => ADP + H+ + 3'-Phosphoadenylyl sulfate  (cytosol)
   Genes: WP_074258515.1 and WP_084183500.1

6. Phosphoadenylyl-sulfate reductase (thioredoxin), EC 1.8.4.8
   3'-Phosphoadenylyl sulfate + Reduced thioredoxin => 2 H+ + Adenosine 3',5'-bisphosphate + Sulfite + Oxidized thioredoxin  (cytosol)
   Genes: WP_074258514.1 or WP_074260455.1 or WP_074261171.1

7. 3',5'-bisphosphate nucleotidase, EC 3.1.3.7
   H2O + Adenosine 3',5'-bisphosphate => AMP + Phosphate  (cytosol)

8. Serine O-acetyltransferase, EC 2.3.1.30
   Acetyl-CoA + L-Serine <=> O-Acetyl-L-serine + CoA  (cytosol)
   Genes: WP_074259951.1 or WP_074261273.1

9. O-acetyl-L-serine sulfhydrylase, EC 2.5.1.47
   O-Acetyl-L-serine + Thiosulfate => Acetate + S-Sulfo-L-cysteine  (cytosol)
   Genes: WP_074261275.1